trans-zeatin biosynthesis

Organism: Tarenaya hassleriana
Source: SpiderflowerCyc enzyme list, placed on PMN pathways by enzyme name (computationally predicted pathway/genome database)

Identifier: PWY-2681
Synonyms: trans-cytokinin biosynthesis; AMP-dependent cytokinin biosynthesis
Pathway class: Cytokinin Biosynthesis
Evidence in the reference record: computational

Summary (from the reference record of this pathway):
General Background Cytokinins play important physiological roles in plants, from promotion of cell division, to release of lateral buds from apical dominance or delay of senescence. Although their biological activity, signal transduction and metabolism have long been studied, much remains to be uncovered of their genetics and biosynthesis [PMID 11337393]. The natural cytokinins are adenine derivatives and can be classified by the configuration of their N6-side chain as either isoprenoid or aromatic cytokinins. The most prevalent cytokinins by far are those with an unsaturated isoprenoid side chain, and in particular those with a trans-hydroxylated N6-side chain, such as trans-zeatin and its derivatives. In terms of biological activity, it would seem that, at least in the plant Arabidopsis thaliana, two cytokinin species: trans-zeatin (tZ) and N6-dimethylallyladenine (iP), are considered to be active forms. By contrast, cis-zeatin (cZ) exhibits only low or no activity in this plant. It has been suggested that cis-zeatin might contribute to the synthesis of trans-zeatin through interconversion by a zeatin cis-trans-isomerase [PMID 12231873]. The biosynthesis of cis-zeatin is described in cis-zeatin biosynthesis. Multiple routes have been proposed for the biosynthesis of trans-zeatin. One pathway is described here. A second, tRNA pathway has been proposed based on the discovery that some tRNA molecules contain an isopentenyl adenosine (iPA) residue at the site adjacent to the anticodon [PMID 402938]. The modification is catalyzed by an enzyme that has been identified in various organisms including Escherichia coli [PMID 4346747], Saccharomyces cerevisiae [PMID 4311031], Lactobacillus acidophilus [PMID 809333], Homo sapiens [PMID 11111046] and Zea mays [PMID 342386]. About This Pathway The pathway thought to produce the majority of de novo cytokinins utilizes dimethylallyl diphosphate and AMP, ADP or ATP as substrates, and proceeds via the intermediate N6-(Δ2-isopentenyl)-adenosine 5'-monophosphate. The isopentenyl group of dimethylallyl diphosphate is transferred to the N6 of AMP, ADP or ATP, resulting in the production of N6-(Δ2-isopentenyl)-adenosine 5'-monophosphate, N6-(Δ2-isopentenyl)-adenosine 5'-diphosphate and N6-(Δ2-isopentenyl)-adenosine 5'-triphosphate, respectively. These reactions are catalyzed by a single enzyme, adenylate isopentenyltransferase. In Arabidopsis thaliana seven IPT genes have been identified [PMID 11313355, 11479373, 12734720]. It has been shown that an enzyme encoded by the LOG gene removes the phosphoribosyl group from N6-(Δ2-isopentenyl)-adenosine 5'-monophosphate, producing N6-dimethylallyladenine, which can be converted to the active trans-zeatin by a single hydroxylation reaction [PMID 17287810]. In addition, another hydroxylase in known to act on N6-(Δ2-isopentenyl)-adenosine 5'-monophosphate, N6-(Δ2-isopentenyl)-adenosine 5'-diphosphate and N6-(Δ2-isopentenyl)-adenosine 5'-triphosphate, converting them to trans-zeatin ribosides [PMID 15280363]. Following the removal of the phosphate groups from the di- and tri-phosphate forms, the product, trans-zeatin riboside monophosphate, is converted to the active form by the LOG-encoded phosphoribohydrolase [PMID 17287810]. Two possible sources exist for the prenyl group: the mevalonate pathway (MVA) and the methylerythritol phosphate pathway (MEP). In Arabidopsis thaliana, the plastidic MEP pathway is at the origin of the trans-zeatin species, whereas the cis-zeatin derivatives use the cytosolic MVA pathway [PMID 14726522].

Reactions in order:
1. H+ + prenyl diphosphate + ATP => N6-(Δ2-isopentenyl)-adenosine 5'-triphosphate + diphosphate (EC 2.5.1.112; RXN-4303)
   enzyme: dimethylallyl-diphosphate:ATP dimethylallyltransferase, encoded by LOC104817551, LOC104820104, LOC104821927, LOC104822312, LOC104824559, LOC104802229, LOC104822228
2. N6-(Δ2-isopentenyl)-adenosine 5'-triphosphate + dioxygen + a reduced [NADPH-hemoprotein reductase] => trans-zeatin riboside triphosphate + an oxidized [NADPH-hemoprotein reductase] + H2O (EC 1.14.14; RXN-4304)
   enzyme: isopentenyladenosine-5'-triphosphate-hydroxylase, encoded by LOC104823862, LOC104805561
3. trans-zeatin riboside triphosphate + H2O => 2 H+ + trans-zeatin riboside diphosphate + phosphate (RXN-4310)
   no enzyme is linked to this step in the database
4. prenyl diphosphate + ADP => N6-(Δ2-isopentenyl)-adenosine 5'-diphosphate + diphosphate (EC 2.5.1.112; RXN-4305)
   enzyme: dimethylallyl-diphosphate:ADP dimethylallyltransferase, encoded by LOC104817551, LOC104820104, LOC104821927, LOC104822312, LOC104824559, LOC104802229, LOC104822228
5. N6-(Δ2-isopentenyl)-adenosine 5'-diphosphate + dioxygen + a reduced [NADPH-hemoprotein reductase] => trans-zeatin riboside diphosphate + an oxidized [NADPH-hemoprotein reductase] + H2O (EC 1.14.14; RXN-4306)
   enzyme: isopentenyladenosine-5'-diphosphate-hydroxylase, encoded by LOC104823862, LOC104805561
6. trans-zeatin riboside diphosphate + H2O => H+ + trans-zeatin riboside monophosphate + phosphate (RXN-4312)
   no enzyme is linked to this step in the database
   follows step 3
7. prenyl diphosphate + AMP => N6-(Δ2-isopentenyl)-adenosine 5'-monophosphate + diphosphate (EC 2.5.1.27; RXN-4307)
   enzyme: dimethylallyl-diphosphate:AMP dimethylallyltransferase, encoded by LOC104817551, LOC104820104, LOC104821927, LOC104822312, LOC104824559, LOC104802229, LOC104822228
8. N6-(Δ2-isopentenyl)-adenosine 5'-monophosphate + dioxygen + a reduced [NADPH-hemoprotein reductase] => trans-zeatin riboside monophosphate + an oxidized [NADPH-hemoprotein reductase] + H2O (EC 1.14.14; RXN-4308)
   enzyme: N6-(dimethylallyl)adenosine 5'-phosphate-hydroxylase, encoded by LOC104823862, LOC104805561
9. trans-zeatin riboside monophosphate + H2O => trans-zeatin + D-ribofuranose 5-phosphate (RXN-4314)
   enzyme: trans-zeatin riboside monophosphate phosphoribohydrolase, encoded by LOC104811237, LOC104816615, LOC104819666, LOC104822960, LOC104799159, LOC104799752, LOC104826375, LOC104826490, LOC104826808, LOC104826905, LOC104806507, LOC104806891, LOC104809960
   follows step 6
10. N6-(Δ2-isopentenyl)-adenosine 5'-monophosphate + H2O => D-ribofuranose 5-phosphate + N6-dimethylallyladenine (EC 3.2.2; RXN-4313)
   no enzyme is linked to this step in the database
   follows step 7
11. N6-dimethylallyladenine + H2O + an oxidized electron carrier => trans-zeatin + a reduced two electron carrier (RXN-4317)
   no enzyme is linked to this step in the database

Genes (22): LOC104817551, LOC104820104, LOC104821927, LOC104822312, LOC104824559, LOC104802229, LOC104822228, LOC104823862, LOC104805561, LOC104811237, LOC104816615, LOC104819666, LOC104822960, LOC104799159, LOC104799752, LOC104826375, LOC104826490, LOC104826808, LOC104826905, LOC104806507, LOC104806891, LOC104809960
